Organism: Gasterosteus aculeatus aculeatus. Proteins placed by automatic annotation (unreviewed entries).

Sub-pathway: (N(omega)-L-arginino)succinate from L-aspartate and L-citrulline
Step 1 of 1: argininosuccinate synthase (EC 6.3.4.5). Genes: ENSGACG00000016668.2 (G3PWQ7)
  L-citrulline + L-aspartate + ATP = 2-(N(omega)-L-arginino)succinate + AMP + diphosphate + H(+) [RHEA:10932]

Sub-pathway: L-ornithine and urea from L-arginine
Step 1 of 1: arginase (EC 3.5.3.1). Genes: ENSGACG00000010146.2 (G3P780), ENSGACG00000012346.2 (G3PFJ1)
  L-arginine + H2O = urea + L-ornithine [RHEA:20569]

Not placed at a step:
Other members. Genes: ENSGACG00000003296.2 (G3NG75)

Pathway: urea cycle (nitrogen metabolism) in Gasterosteus aculeatus aculeatus.
